Phenylacetate degradation in Micromonospora inaquosa

Class: Aromatic compound metabolism. Proteins placed by automatic annotation (unreviewed entries).

Member: phenylacetate--CoA ligase (EC 6.2.1.30). Genes: paaF (DLJ59_05855, A0A3N9WYV1)
  2-phenylacetate + ATP + CoA = phenylacetyl-CoA + AMP + diphosphate [RHEA:20956]
